Purine nucleoside salvage in Stegodyphus mimosarum

Class: Purine metabolism. Proteins placed by automatic annotation (unreviewed entries).

Member: purine-nucleoside phosphorylase (EC 2.4.2.1). Genes: X975_04548 (A0A087TRU6)
  guanosine + phosphate = alpha-D-ribose 1-phosphate + guanine [RHEA:13233]
  inosine + phosphate = alpha-D-ribose 1-phosphate + hypoxanthine [RHEA:27646]
  2'-deoxyguanosine + phosphate = 2-deoxy-alpha-D-ribose 1-phosphate + guanine [RHEA:27738]
  2'-deoxyinosine + phosphate = 2-deoxy-alpha-D-ribose 1-phosphate + hypoxanthine [RHEA:27750]
